DUMP biosynthesis in Tateyamaria omphalii

Class: Pyrimidine metabolism. Proteins placed by automatic annotation (unreviewed entries).

Sub-pathway: dUMP from dCTP (dUTP route)
Step 2 of 2: dUTP diphosphatase (EC 3.6.1.23). Genes: dut (BWR18_18915, A0A1P8N105)
  dUTP + H2O = dUMP + diphosphate + H(+) [RHEA:10248]
